# Redox homeostasis > ascorbate-based redox regulation > ascorbate metabolism > L-galactose biosynthesis pathway > GDP-L-galactose phosphorylase (VTC2/5)

Organism: Quercus lobata
Source: MapMan bin assignment (PLAZA 5.0)

Genes assigned to this bin (3):
- LOC115969402 (GDP-L-galactose phosphorylase 2-like)
- VTC5 (GDP-L-galactose phosphorylase VITAMIN C DEFECTIVE 5 (VTC5))
- LOC115969592 (GDP-L-galactose phosphorylase 2-like)

Identifier: 10.5.6.1.5
Parent bin: Redox homeostasis > ascorbate-based redox regulation > ascorbate metabolism > L-galactose biosynthesis pathway
